Mitochondrial complex III assembly
Organism: Rattus norvegicus. WikiPathways WP4921.
This pathway was inferred from Homo sapiens pathway WP4921.gpml (WP4921_r116643) with a 100.0% conversion rate.
Classified as: electron transport chain pathway; oxidative phosphorylation pathway

Complex III or quinol-cytochrome c reductase performs electron transfer coupled to proton pumping. It occurs as a symmetrical, tightly bound dimer (referred to as cIII2). This dimerisation occurs prior to the pre CIII complex formation, annotated as pre-CIII(2). Each monomer is composed of a catalytic core containing MT-CYB, CYC1 and UQCRFS1. An additional seven subunits are required for stability and/or correct assembly of the enzyme, but are not involved in the catalysis, but .

How the pathway is wired:
- (RGD1561671 (Uqcc1-ps1), Mt-cyb, Uqcc1) + heme b -> (Uqcc3, RGD1561671 (Uqcc1-ps1), Mt-cyb, Uqcc1) (promoted by Uqcc3)
- (RGD1561671 (Uqcc1-ps1), Mt-cyb, Uqcc1) is linked to MT-CYB Translational activity
- (Uqcc3, RGD1561671 (Uqcc1-ps1), Mt-cyb, Uqcc1) + heme b -> (Uqcc3, Mt-cyb, AABR07018627.1 (Uqcrbl2), Uqcrq) + (RGD1561671 (Uqcc1-ps1), Uqcc1) (promoted by (AABR07018627.1 (Uqcrbl2), Uqcrq))
- (Uqcc3, Mt-cyb, AABR07018627.1 (Uqcrbl2), Uqcrq) -> (Mt-cyb, AABR07018627.1 (Uqcrbl2), Uqcrq, Uqcrh, Uqcrc2, Uqcrc1, Cyc1) + Uqcc3 (promoted by Uqcrh, (Uqcrc2, Uqcrc1, Cyc1))
- (Mt-cyb, AABR07018627.1 (Uqcrbl2), Uqcrq, Uqcrh, Uqcrc2, Uqcrc1, Cyc1) -> (Mt-cyb, AABR07018627.1 (Uqcrbl2), Uqcrq, Uqcrh, Uqcrc2, Uqcrc1, Cyc1, AABR07057237.1 (Uqcr11l1), AABR07019061.1 (Uqcr10-ps1), Lyrm7, Uqcrfs1, Bcs1l) (promoted by AABR07057237.1 (Uqcr11l1), Uqcrfs1, AABR07019061.1 (Uqcr10-ps1))
- (Mt-cyb, AABR07018627.1 (Uqcrbl2), Uqcrq, Uqcrh, Uqcrc2, Uqcrc1, Cyc1, AABR07057237.1 (Uqcr11l1), AABR07019061.1 (Uqcr10-ps1), Lyrm7, Uqcrfs1, Bcs1l) -> (Ttc19, Mt-cyb, AABR07018627.1 (Uqcrbl2), Uqcrq, Uqcrh, Uqcrc2, Uqcrc1, Cyc1, AABR07057237.1 (Uqcr11l1), AABR07019061.1 (Uqcr10-ps1), Lyrm7, Uqcrfs1, Bcs1l) (promoted by Ttc19)
- (RGD1561671 (Uqcc1-ps1), Uqcc1) is linked to MT-CYB Translational activity
- 2Fe-2S -> Uqcrfs1

Also drawn, without a connecting line: Bcs1l; Lyrm7

Members (16): Uqcc3, Uqcc1-ps1, Uqcrh, Uqcrc2, Lyrm7, Uqcr11l1, Uqcrbl2, Uqcrc1, Mt-cyb, Uqcrq, Uqcrfs1, Cyc1, Bcs1l, Uqcc1, Ttc19, Uqcr10-ps1

Compounds: heme b, 2Fe-2S

Diagram labels: Complex III; Pre-cIII(2); Dimerisation; Fe-S Transfer Complex
References:
- Signes A et al. (2018) Assembly of mammalian oxidative phosphorylation complexes I-V and supercomplexes. Essays Biochem. PMID 30030361